Organism: Brassica napus
Source: PlantRegMap
Method: promoter motif matches that lie in conserved elements or pass the FunTFBS conservation filter

Targets with a functional binding site (FunTFBS) (62):
BnaC01g02930D, BnaC05g18210D, BnaA04g10820D, BnaC09g04620D, BnaA04g28350D, BnaA07g15260D, BnaA09g44850D, BnaAnng07100D, BnaC05g50970D, BnaA10g07700D, BnaA07g26100D, BnaC09g16420D, BnaC08g17440D, BnaC09g22950D, BnaA07g26110D, BnaC01g33450D, BnaA03g48790D, BnaC02g01290D, BnaC02g03600D, BnaA08g31050D, BnaC07g21920D, BnaC09g22970D, BnaA09g20630D, BnaC04g02040D, BnaA03g19580D,
BnaAnng30500D, BnaA06g38500D, BnaA04g07260D, BnaCnng15710D, BnaA06g22540D, BnaC03g13370D, BnaA06g04750D, BnaC03g04290D, BnaC03g29120D, BnaC08g05610D, BnaC08g30280D, BNAC03G44620D, BNAA03G57760D, BnaAnng40670D, BnaCnng37880D, BnaA01g01800D, BnaA03g43160D, BnaC07g40950D, BnaA03g13740D, BnaA09g39150D, BnaC09g02840D, BnaC09g39490D, BNAA05G34660D, BnaCnng05510D, BnaA03g07930D,
BnaC08g17430D, BnaA05g37380D, BnaC04g55920D, BnaA07g30540D, BnaC03g23470D, BnaA03g25620D, BnaC04g33210D, BnaA01g34280D, BnaC05g47520D, BnaC09g29180D, BnaC03g51130D, BnaCnng27350D

Regulon: BNAA06G39930D targets
Transcription factor gene: BnaA06g39930D
Product: myb family transcription factor EFM
